AGORA2 Lactobacillus ruminis ERR2221355: Methionine and cysteine metabolism
Organism: Lactobacillus ruminis ERR2221355
16 reactions and 13 genes.
Reactions are grouped by the subsystem they have in other AGORA2 strains.

- 5 Methyltetrahydropteroyltri L glutamate + S-Adenosyl-L-homocysteine + H+ <-> S-Adenosyl-L-methionine + Tetrahydropteroyltri L glutamate in the cytoplasm. Methyltransferase (EC 2.1.1.-), encoded by ERR2221355.contigs.RAST.CDS.423.
- S-Adenosyl-L-homocysteine + H2O <-> Adenosine + L-homocysteine in the cytoplasm. Adenosylhomocysteinase (EC 3.3.1.1), encoded by ERR2221355.contigs.RAST.CDS.402.
- O-Acetyl-L-homoserine + Reduced thioredoxin + thiosulfate(2-) <-> Acetate + H+ + L-homocysteine + Sulfite + Oxidized thioredoxin in the cytoplasm. O-Acetyl-L-homoserine acetate-lyase (EC 2.5.1.49), encoded by ERR2221355.contigs.RAST.CDS.69.
- O-Acetyl-L-serine + Reduced thioredoxin + thiosulfate(2-) <-> Acetate + L-cysteine + H+ + Sulfite + Oxidized thioredoxin in the cytoplasm. cysteine synthase (Thiosulfate) (EC 2.5.1.47), encoded by ERR2221355.contigs.RAST.CDS.289.
- L-Methionine Sulfoxide + Reduced thioredoxin <-> H2O + L-methionine + Oxidized thioredoxin in the cytoplasm. L-methionine-S-oxide reductase, reversible (EC 1.8.4.13, 1.8.4.14), encoded by ERR2221355.contigs.RAST.CDS.742.
- ATP + H2O + L-methionine -> S-Adenosyl-L-methionine + phosphate + Diphosphate in the cytoplasm. Methionine Adenosyltransferase (EC 2.5.1.6), encoded by ERR2221355.contigs.RAST.CDS.1347.
- 5-Methyltetrahydrofolate + L-homocysteine <-> H+ + L-methionine + 5,6,7,8-Tetrahydrofolate in the cytoplasm. 5-MethyltetrahydrofolateL-homocysteine S-methyltransferase (EC 2.1.1.13), no gene assigned.
- 5 Methyltetrahydropteroyltri L glutamate + L-homocysteine -> L-methionine + Tetrahydropteroyltri L glutamate in the cytoplasm. 5 methyltetrahydropteroyltriglutamate homocysteine S methyltransferase (EC 2.1.1.14), encoded by ERR2221355.contigs.RAST.CDS.423.
- S-Adenosyl-L-homocysteine + H2O <-> Adenine + S-Ribosyl-L-homocysteine in the cytoplasm. S-adenosylhomocysteine nucleosidase reversible (EC 3.2.2.9), encoded by ERR2221355.contigs.RAST.CDS.2001 and ERR2221355.contigs.RAST.CDS.2001.
- S-Ribosyl-L-homocysteine -> 4,5-dihydroxy-2,3-pentanedione + L-homocysteine in the cytoplasm. S-ribosylhomocysteine cleavage enzyme (EC 4.4.1.21), encoded by ERR2221355.contigs.RAST.CDS.1674.
- O-Acetyl-L-homoserine + Hydrogen sulfide -> Acetate + H+ + L-homocysteine in the cytoplasm. O-acetylhomoserine (thiol)-lyase (EC 2.5.1.49), encoded by ERR2221355.contigs.RAST.CDS.69.
- O-Acetyl-L-serine + Hydrogen sulfide -> Acetate + L-cysteine + H+ in the cytoplasm. cysteine synthase (EC 2.5.1.47), encoded by ERR2221355.contigs.RAST.CDS.289.
- L-homoserine + Succinyl-CoA -> CoA + O-Succinyl-L-homoserine in the cytoplasm. homoserine O-succinyltransferase (EC 2.3.1.46), encoded by ERR2221355.contigs.RAST.CDS.288 or ERR2221355.contigs.RAST.CDS.420.
- Hydrogen sulfide + O-Succinyl-L-homoserine -> H+ + L-homocysteine + Succinate in the cytoplasm. O-succinylhomoserine lyase (H2S), irreversible (EC 4.2.99.9), encoded by ERR2221355.contigs.RAST.CDS.69.
- 2-keto-4-methylthiobutyrate + L-glutamate -> 2-Oxoglutarate + L-methionine in the cytoplasm. 2-keto-4-methylthiobutyrate transamination (EC 2.6.1.5, 2.6.1.57), encoded by ERR2221355.contigs.RAST.CDS.720.
- L-serine -> Ammonium + Pyruvate in the cytoplasm. L-Serine Ammonia-Lyase Ec:4.3.1.17, encoded by ERR2221355.contigs.RAST.CDS.1676 and ERR2221355.contigs.RAST.CDS.1677.